Ubiquinone and other terpenoid-quinone biosynthesis in Planococcus massiliensis DSM 28915
Subsystem of AGORA2 Planococcus massiliensis DSM 28915, a genome-scale metabolic model of Planococcus massiliensis DSM 28915, version 2.01. It holds 23 reactions and 12 genes.
Reactions are grouped by the subsystem they have in other AGORA2 strains.

- 2-Octaprenyl-3-methyl-6-methoxy-1,4-benzoquinone + Nicotinamide adenine dinucleotide phosphate - reduced + O2 → Water + Nicotinamide adenine dinucleotide phosphate + 2-Octaprenyl-3-methyl-5-hydroxy-6-methoxy-1,4-benzoquinone in the cytoplasm. oxidoreductase (EC 1.14.13.-), encoded by BN1080_RS12380. MetaNetX MNXR60025.
- 2-Demethylmenaquinone 8 + S-Adenosyl-L-methionine → S-Adenosyl-L-homocysteine + proton + Menaquinone 8 in the cytoplasm. S-adenosylmethione:2-demthylmenaquinone methyltransferase (menaquinone 8), encoded by BN1080_RS07060.
- S-Adenosyl-L-methionine + Demethylphylloquinone ⇌ S-Adenosyl-L-homocysteine + proton + phylloquinone in the cytoplasm. 2-heptaprenyl-1,4-naphthoquinone methyltransferase (EC 2.1.1.163) (EC 2.1.1.-), encoded by BN1080_RS07060. MetaNetX MNXR74897.
- chorismate → 4-hydroxybenzoate + Pyruvate in the cytoplasm. Chorismate pyruvate lyase (EC 4.1.3.40), no gene assigned. MetaNetX MNXR1161.
- 4-hydroxybenzoate + all-trans-Octaprenyl diphosphate → 3-Octaprenyl-4-hydroxybenzoate + Diphosphate in the cytoplasm. Hydroxybenzoate octaprenyltransferase (EC 2.5.1.39), no gene assigned. MetaNetX MNXR55621.
- 3-Octaprenyl-4-hydroxybenzoate + proton → 2-Octaprenylphenol + Carbon dioxide in the cytoplasm. Octaprenyl-hydroxybenzoate decarboxylase (EC 4.1.1.-), no gene assigned. MetaNetX MNXR3978.
- 2-Octaprenylphenol + proton + Nicotinamide adenine dinucleotide phosphate - reduced + O2 → 2-Octaprenyl-6-hydroxyphenol + Water + Nicotinamide adenine dinucleotide phosphate in the cytoplasm. R04987 (EC 1.14.13.-), encoded by BN1080_RS08670. MetaNetX MNXR15867.
- 2-Octaprenyl-6-hydroxyphenol + S-Adenosyl-L-methionine → 2-Octaprenyl-6-methoxyphenol + S-Adenosyl-L-homocysteine + proton in the cytoplasm. 2-octaprenyl-6-hydroxyphenol methylase (EC 2.1.1.222, 2.1.1.64), no gene assigned. MetaNetX MNXR3953.
- 2-Octaprenyl-6-methoxyphenol + O2 → 2-Octaprenyl-6-methoxy-1,4-benzoquinone + Water in the cytoplasm. 2-octaprenyl-6-methoxyphenol hydroxylase (EC 1.14.13.-), encoded by BN1080_RS12380. MetaNetX MNXR80794.
- 2-Octaprenyl-6-methoxyphenol + 2 ATP + 3 Water + Nicotinamide adenine dinucleotide → 2-Octaprenyl-6-methoxy-1,4-benzoquinol + 2 ADP + 3 proton + Nicotinamide adenine dinucleotide - reduced + 2 hydrogenphosphate in the cytoplasm. 2-octaprenyl-6-methoxyphenol hydroxylase (anaerobic) (EC 1.14.13.-), no gene assigned.
- 2-Octaprenyl-6-methoxy-1,4-benzoquinol + S-Adenosyl-L-methionine → 2-Octaprenyl-3-methyl-6-methoxy- 1,4-benzoquinol + S-Adenosyl-L-homocysteine + proton in the cytoplasm. 2-Octaprenyl-6-methoxy-benzoquinol methylase (EC 2.1.1.201), no gene assigned. MetaNetX MNXR69584.
- 2-Octaprenyl-3-methyl-6-methoxy- 1,4-benzoquinol + 2 ATP + 3 Water + Nicotinamide adenine dinucleotide → 2-Octaprenyl-3-methyl-5-hydroxy-6-methoxy-1,4-benzoquinol + 2 ADP + 3 proton + Nicotinamide adenine dinucleotide - reduced + 2 hydrogenphosphate in the cytoplasm. 2-Octaprenyl-3-methyl-6-methoxy-1,4-benzoquinol hydroxylase (anaerobic) (EC 1.14.13.-), no gene assigned. MetaNetX MNXR69587.
- 2-Octaprenyl-3-methyl-5-hydroxy-6-methoxy-1,4-benzoquinol + S-Adenosyl-L-methionine → S-Adenosyl-L-homocysteine + proton + Ubiquinol-8 in the cytoplasm. 3-Dimethylubiquinonol 3-methyltransferase (EC 2.1.1.64), no gene assigned. MetaNetX MNXR1632.
- 2-Octaprenylphenol + 2 ATP + 3 Water + Nicotinamide adenine dinucleotide → 2-Octaprenyl-6-hydroxyphenol + 2 ADP + 3 proton + Nicotinamide adenine dinucleotide - reduced + 2 hydrogenphosphate in the cytoplasm. 2-Octaprenylphenol hydroxylase (anaerobic), no gene assigned. MetaNetX MNXR3981.
- chorismate ⇌ Isochorismate in the cytoplasm. isochorismate synthase (EC 5.4.99.6), encoded by BN1080_RS11015 or BN1080_RS11015. MetaNetX MNXR3070.
- 2-Oxoglutarate + proton + Isochorismate → 2-Succinyl-5-enolpyruvyl-6-hydroxy-3-cyclohexene-1-carboxylate + Carbon dioxide in the cytoplasm. 2-succinyl-5-enolpyruvyl-6-hydroxy-3-cyclohexene-1-carboxylic-acid synthase (EC 2.2.1.9), encoded by BN1080_RS11010. MetaNetX MNXR57284.
- 2-Succinyl-5-enolpyruvyl-6-hydroxy-3-cyclohexene-1-carboxylate → 2-Succinyl-6-hydroxy-2,4-cyclohexadiene-1-carboxylate + Pyruvate in the cytoplasm. 2-succinyl-6-hydroxy-2,4-cyclohexadiene-1-carboxylate synthase (EC 4.2.99.20), encoded by BN1080_RS11005. MetaNetX MNXR57288.
- 2-Succinyl-6-hydroxy-2,4-cyclohexadiene-1-carboxylate → Water + o-Succinylbenzoate in the cytoplasm. O-succinylbenzoate-CoA synthase (EC 4.2.1.-), encoded by BN1080_RS10990 or BN1080_RS02055. MetaNetX MNXR4945.
- ATP + Coenzyme A + o-Succinylbenzoate → AMP + Diphosphate + O-Succinylbenzoyl-CoA in the cytoplasm. o-succinylbenzoate-CoA ligase (EC 6.2.1.26), encoded by BN1080_RS10995. MetaNetX MNXR4944.
- proton + O-Succinylbenzoyl-CoA → 1,4-Dihydroxy-2-naphthoyl-CoA + Water in the cytoplasm. 1,4-dihydroxy-2-naphthoyl-CoA synthase, encoded by BN1080_RS11000.
- O-Succinylbenzoyl-CoA → Coenzyme A + 1,4-Dihydroxy-2-naphthoate in the cytoplasm. naphthoate synthase (EC 4.1.3.36), encoded by BN1080_RS11000. MetaNetX MNXR3857.
- 1,4-Dihydroxy-2-naphthoate + proton + all-trans-Octaprenyl diphosphate → 2-Demethylmenaquinol 8 + Carbon dioxide + Diphosphate in the cytoplasm. 1,4-dihydroxy-2-naphthoate octaprenyltransferase (EC 2.5.1.74), encoded by BN1080_RS11020. MetaNetX MNXR55224.
- 2-Demethylmenaquinol 8 + S-Adenosyl-L-methionine → S-Adenosyl-L-homocysteine + proton + Menaquinol 8 in the cytoplasm. S-adenosylmethione:2-demthylmenaquinole methyltransferase (menaquinone 8) (EC 2.1.1.163), encoded by BN1080_RS07405. MetaNetX MNXR710.

Genes: BN1080_RS12380, BN1080_RS07405, BN1080_RS07060, BN1080_RS11020, BN1080_RS11000, BN1080_RS11015, BN1080_RS08670, BN1080_RS11010, BN1080_RS11005, BN1080_RS10995, BN1080_RS10990, BN1080_RS02055